EMBL GEMs Pseudoalteromonas shioyasakiensis JCM 18891: Exchange and demand reactions
Organism: Pseudoalteromonas shioyasakiensis JCM 18891
215 reactions.

Boundary reactions, extracellular space, both ways: D-Glucose; H2O; H+; 2-Phosphoglycolate; 3,4-Dihydroxybenzoate; 3,4-Dihydroxyphenylacetaldehyde; L-Leucine; 3-Oxoadipate; L-alanine-D-glutamate-meso-2,6-diaminoheptanedioate; 4-Hydroxybenzoate; L-Alanine; Chloride; L-alanine-D-glutamate-meso-2,6-diaminoheptanedioate-D-alanine; 5-Methylthio-D-ribose; Dextrin; L-Arabinose; 4-Aminobutanoate; Acetoacetate; Acetaldehyde; N-Acetyl-D-galactosamine 1-phosphate; N-Acetyl-D-glucosamine 1-phosphate; Acetate; Choline; Phosphate; O-Acetyl-L-serine; R Acetoin; Adenosine; Inosine; Ammonium; Adenine; Agmatine; L-Malate; D-Alanyl-D-alanine; L-Asparagine; L-Cysteine; D-Alanine; L-Glutamine; Glycine; L-Serine; L-Threonine; L-Arginine; Allantoin; AMP; Cys-Gly; Maltose; Amylose (n=300 repeat units, alpha-1,4-glc); N-Acetyl-D-glucosamine(anhydrous)N-Acetylmuramic acid; D Arabinose; Fe3+; L-Lysine; Ornithine; L-Aspartate; Arsenite; Arsenate; Potassium; L-Proline; Methanol; Butyrate (n-C4:0); Calcium; 1,5-Diaminopentane; Catechol; Cellulose (n=6 repeating units); Citrate; Magnesium; Mn2+; Co2+; Zinc; Succinate; Formate; Cold adapted KDO(2)-lipid (A); Oxalate; CMP; CO2; Core oligosaccharide lipid A; Cu2+; Cu+; Cyanate; O2; L-Glutamate; Cytidine; Diacetyl; Deoxyadenosine; Deoxyinosine; DAMP; Decanoate (n-C10:0); DCMP; Deoxycytidine; Dodecanoate (n-C12:0); DGMP; Deoxyguanosine; Dihydroxyacetone; DIMP; D-Lactate; Dimethyl sulfide; Dimethyl sulfoxide; Dopamine; DTMP; DUMP; Deoxyuridine; D-Galacturonate; Hexadecanoate (n-C16:0); Hexadecenoate (n-C16:1); Octadecanoate (n-C18:0); Octadecenoate (n-C18:1); Tetradecanoate (n-C14:0); Ethanolamine; Ethanol; H2; Formaldehyde; Fe2+; Enterochelin; Fe-enterobactin; Ferrioxamine-B-fe; Ferrioxamine-B; D-Fructose; D-Fructuronate; L-Fucose; Fumarate; D-Glucose 1-phosphate; Sn-Glycero-3-phosphocholine; Sn-Glycero-3-phosphoethanolamine; Glycerophosphoglycerol; Sn-Glycero-3-phospho-1-inositol; Glycerophosphoserine; Alpha-D-Galactose 1-phosphate; D-Galactose; Beta D-Galactose; Reduced glutathione; D-Gluconate; D-Glucuronate 1-phosphate; D-Glucuronate; Glycerol 3-phosphate; Glycine betaine; Glycerol 2-phosphate; Glycolate; Glycogen (n=1500 repeat units) (glc alpha 1,4/6 glc); Glycerol; GMP; Guanosine; Oxidized glutathione; Hydrogen peroxide; Guanine; Hydrogen sulfide; L-Histidine; L-Homoserine; 4-Hydroxyphenylacetate; Hypoxanthine; Hexanoate (n-C6:0); Taurine; Isobutyrate.

Boundary reactions, extracellular space, both ways: L-Isoleucine; IMP; Indole; Myo-Inositol; KDO(2)-lipid IV(A); Lactose; KDO(2)-lipid (A); L-Lactate; Laminaribiose; Laminarin (n=30 repeat units, beta -1,3 glc); Maltoheptaose; Melibiose; Undecaprenyl diphosphate; Nitrous oxide; Nicotinate; NMN; Nitrite; UMP; N Ribosylnicotinamide C11H15N2O5; Nitrate; Nitric oxide; Uridine; (O16 antigen)x4 core oligosaccharide lipid A; Oxaloacetate; Octanoate (n-C8:0); Phenylacetaldehyde; Propionate (n-C3:0); L-Prolinylglycine; Putrescine; Pyruvate; UDPglucose; Sulfate; L-Tyrosine; L-Valine; Spermidine; UDPgalactose; D-Sorbitol; Sulfite; Sulfur; Sucrose; Thymidine; Thymine; Trimethylamine; Trimethylamine N-oxide; Toluene; Trehalose; Thiosulfate; Tetradecenoate (n-C14:1); UDP-N-acetyl-D-glucosamine; Undecaprenyl phosphate; UDP-N-acetyl-D-galactosamine; UDP-D-glucuronate; Uracil; Xanthine; Xanthosine 5'-phosphate; Xanthosine; D-Xylose; L-Xylulose.

Boundary reactions, cytosol, leaves the system: 2-Octaprenyl-6-hydroxyphenol; 4-Hydroxy-benzyl alcohol; 5'-deoxyribose; Heme O; 4-hydroxy-5-methyl-3(2H)-furanone; Lipoate (protein bound); Siroheme.